IMP biosynthesis via salvage pathway in Alaudala cheleensis

Class: Purine metabolism. Proteins placed by automatic annotation (unreviewed entries).

Sub-pathway: IMP from hypoxanthine
Step 1 of 1: hypoxanthine phosphoribosyltransferase (EC 2.4.2.8). Genes: Prtfdc1 (ALACHE_R13954, A0A7L2C9A8)
  IMP + diphosphate = hypoxanthine + 5-phospho-alpha-D-ribose 1-diphosphate [RHEA:17973]

Not placed at a step:
Other members. Genes: Ampd3 (ALACHE_R02648, A0A7L2BN28), Ampd2_0 (ALACHE_R12342, A0A7L2BVZ6), Ampd1 (ALACHE_R11980, A0A7L2CAE8)
